# Phosphotransferase system (PTS) - Pseudomonas benzopyrenica
KEGG pathway pben02060
Organism: Pseudomonas benzopyrenica (Prokaryotes > Bacteria > other Gammaproteobacteria > Pseudomonas)
Projected from a reference pathway through KEGG orthologs, so not all of it need apply to this organism.
Only part of this genome's gene assignments is listed here.
Class: Environmental Information Processing > Membrane transport

The phosphoenolpyruvate (PEP)-dependent phosphotransferase system (PTS) is a major mechanism used by bacteria for uptake of carbohydrates, particularly hexoses, hexitols, and disaccharides, where the source of energy is from PEP. The PTS consists of two general components, enzyme I (EI) and histidine phosphocarrier protein (HPr), and of membrane-bound sugar specific permeases (enzymes II). Each enzyme II (EII) complex consists of one or two hydrophobic integral membrane domains (domains C and D) and two hydrophilic domains (domains A and B). EII complexes may exist as distinct proteins or as a single multidomain protein. The PTS catalyzes the uptake of carbohydrates and their conversion into their respective phosphoesters during transport. There are four successive phosphoryl transfers in the PTS. Initial autophosphorylation of EI, using PEP as a substrate, is followed by transfer of the phosphoryl group from EI to HPr. EIIA catalyzes the self-phosphoryl transfer from HPr after which the phosphoryl group is transferred to histidine or cysteine residues of EIIB. The sugar is transported through the membrane-bound EIIC and is phosphorylated by the appropriate sugar-specific EIIB.

Interactions and regulation (reference wiring, genes placed by orthology)
- ptsP activates V6W80_18605 [fruA] by phosphorylation.
- pfkB is linked to beta-D-Fructose 1,6-bisphosphate (relation type not given).
- Nitrogen is linked to ptsN (relation type not given).

Genes
- pfkB (V6W80_18610): 1-phosphofructokinase [K00882; EC 2.7.1.56]
- V6W80_18605: PTS fructose-like transporter subunit IIB [K02770; EC 2.7.1.202]
- ptsN (V6W80_06050): nitrogen PTS system EIIA component [K02806; EC 2.7.1.-]
- ptsP (V6W80_03180): phosphotransferase system, enzyme I, PtsP [K08484; EC 2.7.3.9]
- ptsP (V6W80_18615): multiphosphoryl transfer protein [K23993; EC 2.7.3.9, 2.7.1.202]
